EMBL GEMs Litoreibacter arenae DSM 19593: Alternate Carbon Metabolism
Organism: Litoreibacter arenae DSM 19593
100 reactions and 87 genes.
The model file names no subsystems; reactions are grouped by the subsystem or pathway that their identifiers have in BiGG, VMH, KEGG or MetaCyc, so a group may be only a fragment of its pathway.

- H+ + NADH + 2-Dehydro-D-gluconate → D-Gluconate + NAD+ in the cytosol. 2-dehydro-D-gluconate reductase (NADH), encoded by WP_021101030.1 or WP_051153740.1.
- 5-Dehydro-D-gluconate + H+ + NADPH ⇌ D-Gluconate + NADP+ in the cytosol. 5-dehydro-D-gluconate reductase (EC 1.1.1.69), encoded by WP_021101299.1.
- ATP + D-Gluconate → 6-Phospho-D-gluconate + ADP + H+ in the cytosol. Gluconokinase (EC 2.7.1.12), encoded by WP_021101298.1.
- H+ + NADPH + 2-Dehydro-D-gluconate → D-Gluconate + NADP+ in the cytosol. 2-dehydro-D-gluconate reductase (NADPH) (EC 1.1.1.215), encoded by WP_021101030.1 or WP_051153740.1.
- H2O + 2-Hydroxyhepta-2-4-dienedioate → 2,4-Dihydroxyhept-2-enedioate in the cytosol. 2hh24dd hydratase, no gene assigned.
- 2,4-Dihydroxyhept-2-enedioate → Pyruvate + Succinic semialdehyde in the cytosol. 2,4-dihydroxyhept-2-ene-1,7-dioic acid aldolase (EC 4.1.2.52), encoded by WP_021100276.1.
- 2-Dehydro-3-deoxy-D-galactonate 6-phosphate ⇌ Glyceraldehyde 3-phosphate + Pyruvate in the cytosol. 2-dehydro-3-deoxy-6-phosphogalactonate aldolase (EC 4.1.2.55), encoded by WP_021101504.1.
- D-Ribulose 5-phosphate ⇌ D-Arabinose 5-phosphate in the cytosol. Arabinose-5-phosphate isomerase (EC 5.3.1.13), encoded by WP_021102663.1.
- N-acetylmuramate 6-phosphate + H2O → N-Acetyl-D-glucosamine 6-phosphate + D-Lactate in the cytosol. N-acetylmuramate 6-phosphate hydrolase (EC 4.2.1.126), no gene assigned.
- N-Acetyl-D-glucosamine 6-phosphate + H2O → Acetate + D-Glucosamine 6-phosphate in the cytosol. N-acetylglucosamine-6-phosphate deacetylase (EC 3.5.1.25), encoded by WP_021101430.1.
- D-Glucosamine 6-phosphate + H2O → D-Fructose 6-phosphate + Ammonium in the cytosol. Glucosamine-6-phosphate deaminase (EC 3.5.99.6), encoded by WP_021101429.1.
- N-Acetyl-D-mannosamine 6-phosphate ⇌ N-Acetyl-D-glucosamine 6-phosphate in the cytosol. N-acetylmannosamine 6-phosphate epimerase (EC 5.1.3.9), encoded by WP_021101427.1.
- N-Acetylneuraminate → N-Acetyl-D-mannosamine + Pyruvate in the cytosol. N-Acetylneuraminate lyase (EC 4.1.3.3), encoded by WP_021101422.1.
- N-Acetyl-D-mannosamine + ATP → N-Acetyl-D-mannosamine 6-phosphate + ADP + H+ in the cytosol. N-acetyl-D-mannosamine kinase (EC 2.7.1.60), encoded by WP_021101428.1 or WP_040818730.1.
- Adenosine + H2O → Adenine + D-Ribose in the cytosol. Adenosine hydrolase (EC 3.2.2.8), encoded by WP_021100790.1.
- ATP + D-Ribose → ADP + H+ + Alpha-D-Ribose 5-phosphate in the cytosol. Ribokinase (EC 2.7.1.15), encoded by WP_021101172.1.
- Alpha-D-Ribose 1-phosphate ⇌ Alpha-D-Ribose 5-phosphate in the cytosol. Phosphopentomutase (EC 5.4.2, 5.4.2.2, 5.4.2.7), encoded by WP_021100817.1 or WP_021101570.1.
- D-Glyceraldehyde + H+ + NADH ⇌ Glycerol + NAD+ in the cytosol. Alcohol dehydrogenase (glycerol) (EC 1.1.1.72), encoded by WP_021100993.1 or WP_021102764.1.
- ATP + Glycerol → ADP + Glycerol 3-phosphate + H+ in the cytosol. Glycerol kinase (EC 2.7.1.30), encoded by WP_021101232.1.
- Glycerol 3-phosphate + NADP+ ⇌ Dihydroxyacetone phosphate + H+ + NADPH in the cytosol. Glycerol-3-phosphate dehydrogenase (NADP) (EC 1.1.1.94), encoded by WP_021102454.1.
- NAD+ + Butanol ⇌ Butanal + H+ + NADH in the cytosol. Alcohol dehydrogenase (butanol) (EC 1.1.1, 1.1.1.-), encoded by WP_021100993.1.
- Butanal + H2O + NAD+ → Butyrate (n-C4:0) + 2 H+ + NADH in the cytosol. Aldehyde dehydrogenase (butanal, NAD), encoded by WP_021099445.1.
- H2O + NAD+ + Phenylacetaldehyde ⇌ 2 H+ + NADH + Phenylacetic acid in the cytosol. Aldehyde dehydrogenase (phenylacetaldehyde, NAD) (EC 1.2.1.5), encoded by WP_021101302.1.
- ATP + CoA + Phenylacetic acid → AMP + Phenylacetyl-CoA + Diphosphate in the cytosol. Phenylacetate-CoA ligase (EC 6.2.1.30), encoded by WP_021102953.1.
- H+ + NADPH + O2 + Phenylacetyl-CoA → H2O + NADP+ + Ring 1,2-epoxyphenylacetyl-CoA in the cytosol. Ring 1,2-phenylacetyl-CoA epoxidase (NADPH), no gene assigned.
- Ring 1,2-epoxyphenylacetyl-CoA ⇌ 2-oxepin-2(3H)-ylideneacetyl-CoA in the cytosol. Ring 1,2-epoxyphenylacetyl-CoA isomerase (oxepin-CoA forming), encoded by WP_021100385.1 or WP_040818800.1.
- 2-oxepin-2(3H)-ylideneacetyl-CoA + 2 H2O + NADP+ → 3-oxo-5,6-dehydrosuberyl-CoA + 2 H+ + NADPH in the cytosol. Oxepin-CoA hydrolase/ 3-oxo-5,6-dehydrosuberyl-CoA semialdehyde dehydrogenase (NADP+), encoded by WP_021099492.1.
- 3-oxo-5,6-dehydrosuberyl-CoA + CoA → 2,3-dehydroadipyl-CoA + Acetyl-CoA in the cytosol. 3-oxo-5,6-dehydrosuberyl-CoA thiolase (EC 2.3.1.223), encoded by (WP_021100385.1 and WP_021102659.1) or (WP_021102659.1 and WP_040818800.1).
- 2,3-dehydroadipyl-CoA + H2O ⇌ (3S)-3-Hydroxyadipyl-CoA in the cytosol. 2,3-dehydroadipyl-CoA hydratase (EC 4.2.1.17), encoded by WP_021100507.1 or WP_021102660.1.
- (3S)-3-Hydroxyadipyl-CoA + NAD+ ⇌ H+ + NADH + 3-Oxoadipyl-CoA in the cytosol. 3-hydroxyadipyl-CoA dehydrogenase (NAD+) (EC 1.1.1.35), no gene assigned.
- D-Altronate → 2-Dehydro-3-deoxy-D-gluconate + H2O in the cytosol. Altronate hydrolase (EC 4.2.1.7), encoded by WP_021101610.1.
- 2-Dehydro-3-deoxy-D-gluconate + ATP → 2-Dehydro-3-deoxy-D-gluconate 6-phosphate + ADP + H+ in the cytosol. 2-dehydro-3-deoxygluconokinase (EC 2.7.1.45), encoded by WP_083483477.1.
- D Arabinose ⇌ D-Ribulose in the cytosol. L-fucose isomerase (EC 5.3.1.3), encoded by WP_040819445.1.
- L-Arginine + H2O → L-Citrulline + Ammonium in the cytosol. Arginine deiminase (EC 3.5.3.6), encoded by WP_021101394.1.
- H2O + Cyclic diguanosine monophosphate → H+ + 5-Phosphoguanylyl(3->5)guanosine in the cytosol. 3,5-cyclic-nucleotide phosphodiesterase, encoded by WP_021100478.1 or WP_021100542.1 or WP_021102552.1 or WP_040818757.1 or WP_051153756.1.
- Cytidine + H2O → Cytosine + D-Ribose in the cytosol. Cytidine hydrolase (EC 3.2.2.8), encoded by WP_021100790.1 or WP_021101562.1.
- Butanoyl-CoA + FAD + H2O + NAD+ → Acetoacetyl-CoA + FADH2 + H+ + NADH in the cytosol. Fatty acid oxidation (Butanoyl-CoA ), encoded by WP_021102658.1 and WP_021102660.1.
- Formyl-CoA + Oxalate ⇌ Formate + Oxalyl-CoA in the cytosol. Formyl-CoA Transferase (EC 2.8.3.16), encoded by WP_021100656.1.
- Glycerol 2-phosphate + H2O → Glycerol + Phosphate in the cytosol. Glycerol-2-phosphate phosphatase (EC 3.1.3.19), encoded by WP_021099658.1.
- D-Galactarate → 5-Dehydro-4-deoxy-D-glucarate + H2O in the cytosol. Galactarate dehydratase (EC 4.2.1.42), encoded by WP_021101610.1.
- 5-Dehydro-4-deoxy-D-glucarate → 2-Hydroxy-3-oxopropanoate + Pyruvate in the cytosol. 5-dehydro-4-deoxyglucarate aldolase (EC 4.1.2.20), encoded by WP_021101812.1.
- Hydroxypyruvate ⇌ 2-Hydroxy-3-oxopropanoate in the cytosol. Hydroxypyruvate isomerase (EC 5.3.1.22), encoded by WP_021100353.1.
- 2-Hydroxy-3-oxopropanoate + H+ + NADH ⇌ (R)-Glycerate + NAD+ in the cytosol. Tartronate semialdehyde reductase (EC 1.1.1.60), encoded by WP_021099694.1 or WP_021100218.1 or WP_021101603.1 or WP_021101894.1 or WP_040817623.1.
- D-Galactonate → 2-Dehydro-3-deoxy-D-galactonate + H2O in the cytosol. Galactonate dehydratase (EC 4.2.1.6), encoded by WP_021101180.1 or WP_021101504.1.
- 2-Dehydro-3-deoxy-D-galactonate + ATP → 2-Dehydro-3-deoxy-D-galactonate 6-phosphate + ADP + H+ in the cytosol. 2-dehydro-3-deoxygalactonokinase (EC 2.7.1.58), encoded by WP_021101258.1 or WP_021101505.1.
- H2O + Melibiose → D-Galactose + D-Glucose in the cytosol. A-galactosidase (melibiose) (EC 3.2.1.22), encoded by WP_021101507.1.
- ATP + D-Galactose ⇌ ADP + Alpha-D-Galactose 1-phosphate + H+ in the cytosol. Galactokinase (EC 2.7.1.6), no gene assigned.
- Alpha-D-Galactose 1-phosphate + UDPglucose ⇌ D-Glucose 1-phosphate + UDPgalactose in the cytosol. UDPglucose--hexose-1-phosphate uridylyltransferase (EC 2.7.7.12), no gene assigned.
- D-Glucose 1-phosphate ⇌ D-Glucose 6-phosphate in the cytosol. Phosphoglucomutase (EC 5.4.2.5), encoded by WP_021100817.1.
- UDPglucose ⇌ UDPgalactose in the cytosol. UDPglucose 4-epimerase (EC 5.1.3.2), encoded by WP_021101234.1 or WP_021102673.1 or WP_021102832.1 or WP_021102833.1 or WP_083483485.1.
- D-Glucuronate ⇌ D-Fructuronate in the cytosol. Glucuronate isomerase (D-glucuronate) (EC 5.3.1.12), encoded by WP_040817285.1.
- D-Mannonate + NAD+ ⇌ D-Fructuronate + H+ + NADH in the cytosol. Mannonate oxidoreductase (EC 1.1.1.57), encoded by WP_021101323.1.
- D-Galacturonate ⇌ D-Tagaturonate in the cytosol. Glucuronate isomerase (D-galacturonate) (EC 5.3.1.12), encoded by WP_040817285.1.
- D-Altronate + NAD+ ⇌ H+ + NADH + D-Tagaturonate in the cytosol. Tagaturonate reductase (EC 1.1.1.58), no gene assigned.
- 4-Hydroxy-2-oxopentanoate → Acetaldehyde + Pyruvate in the cytosol. 4-hydroxy-2-oxopentanoate aldolase (EC 4.1.3.39), no gene assigned.
- Acetaldehyde + H2O + NAD+ → Acetate + 2 H+ + NADH in the cytosol. Aldehyde dehydrogenase (acetaldehyde, NAD) (EC 1.2.1.5), encoded by WP_021099445.1 or WP_021101302.1.
- H+ + Hydroxypyruvate + NADH → (R)-Glycerate + NAD+ in the cytosol. Hydroxypyruvate reductase (NADH) (EC 1.1.1.81), encoded by WP_021100987.1 or WP_021101030.1 or WP_021101124.1 or WP_021102264.1 or WP_021102788.1 or WP_051153740.1.
- H+ + Hydroxypyruvate + NADPH → (R)-Glycerate + NADP+ in the cytosol. Hydroxypyruvate reductase (NADPH) (EC 1.1.1.81), encoded by WP_021101030.1 or WP_021102264.1 or WP_051153740.1.
- 5-Dehydro-D-gluconate + H+ + NADH ⇌ L-Idonate + NAD+ in the cytosol. L-idonate 5-dehydrogenase (EC 1.1.1.366), encoded by WP_021101317.1.
- 5-Dehydro-D-gluconate + H+ + NADPH → L-Idonate + NADP+ in the cytosol. L-indonate 5-dehydrogenase (NADP) (EC 1.1.1.264), encoded by WP_021101317.1.
- Myo-Inositol + NADP+ ⇌ H+ + NADPH + 2-Inosose in the cytosol. Ketoinositol reductase, encoded by WP_021101473.1.
- H2O + Lactose → D-Galactose + D-Glucose in the cytosol. B-galactosidase (EC 3.2.1.23), encoded by WP_021101502.1.
- H2O + L-Lactaldehyde + NAD+ → 2 H+ + L-Lactate + NADH in the cytosol. Lactaldehyde dehydrogenase (EC 1.2.1.22), encoded by WP_021099445.1 or WP_021102764.1.
- H+ + L-Lactaldehyde + NADH ⇌ (S)-Propane-1,2-diol + NAD+ in the cytosol. Lacaldehyde reductase (S-propane-1,2-diol forming) (EC 1.1.1.77), encoded by WP_021100993.1.
- 2-Methylcitrate → Cis-2-Methylaconitate + H2O in the cytosol. 2-methylcitrate dehydratase (EC 4.2.1.79), no gene assigned.
- Cis-2-Methylaconitate + H2O ⇌ Methylisocitrate in the cytosol. 2-methylisocitrate dehydratase (EC 4.2.1.99), encoded by WP_021101871.1.
- H2O + Maltoheptaose → D-Glucose + Maltohexaose in the cytosol. Maltodextrin glucosidase (maltoheptaose) (EC 3.2.1.20), encoded by WP_021100340.1.
- H2O + Maltohexaose → D-Glucose + Maltopentaose in the cytosol. Maltodextrin glucosidase (maltohexaose) (EC 3.2.1.20), encoded by WP_021100340.1.
- H2O + Maltopentaose → D-Glucose + Maltotetraose in the cytosol. Maltodextrin glucosidase (maltopentaose) (EC 3.2.1.74), encoded by WP_021100340.1.
- H2O + Maltotetraose → D-Glucose + Maltotriose in the cytosol. Maltodextrin glucosidase (maltotetraose), encoded by WP_021100340.1.
- H2O + Maltotriose → D-Glucose + Maltose in the cytosol. Maltodextrin glucosidase (maltotriose) (EC 3.2.1.20), encoded by WP_021100340.1.
- Trehalose ⇌ Maltose in the cytosol. Maltose trehalose isomerase (EC 5.4.99.16), no gene assigned.
- D-Mannonate → 2-Dehydro-3-deoxy-D-gluconate + H2O in the cytosol. D-mannonate hydrolyase (EC 4.2.1.8), encoded by WP_040818170.1.
- 2-Phosphoglycolate + H2O → Glycolate + Phosphate in the cytosol. Phosphoglycolate phosphatase (EC 3.1.3.18), encoded by WP_021101129.1.
- Glycolate + Ubiquinone-8 → Glyoxylate + Ubiquinol-8 in the cytosol. Glycolate oxidase, encoded by (WP_021101159.1 and WP_040818226.1) or (WP_021101157.1 and WP_021101159.1 and WP_040818226.1).
- Glycolate + Menaquinone 8 → Glyoxylate + Menaquinol 8 in the cytosol. Glycolate oxidase, encoded by (WP_021101159.1 and WP_040818226.1) or (WP_021101157.1 and WP_021101159.1 and WP_040818226.1).
- 2-Demethylmenaquinone 8 + Glycolate → 2-Demethylmenaquinol 8 + Glyoxylate in the cytosol. Glycolate oxidase, encoded by (WP_021101159.1 and WP_040818226.1) or (WP_021101157.1 and WP_021101159.1 and WP_040818226.1).
- D-Mannose 1-phosphate ⇌ D-Mannose 6-phosphate in the cytosol. Phosphomannomutase (EC 5.4.2.8), encoded by WP_021100817.1.
- H2O + D-Mannose 6-phosphate → D-Mannose + Phosphate in the cytosol. Mannose 6-phosphate phosphatase, encoded by WP_021102839.1.
- ATP + D-Mannose → ADP + H+ + D-Mannose 6-phosphate in the cytosol. Hexokinase (D-mannose:ATP) (EC 2.7.1.7), no gene assigned.
- 2-Oxobutanoate + CoA + Ferredoxin (oxidized form 4:2) ⇌ CO2 + H+ + Propanoyl-CoA + Ferredoxin (reduced form 4:2) in the cytosol. Pyruvate synthase, no gene assigned.
- 4-Methyl-2-oxopentanoate + CoA + Ferredoxin (oxidized form 4:2) ⇌ CO2 + H+ + Isovaleryl-CoA + Ferredoxin (reduced form 4:2) in the cytosol. 4-methyl-2-oxopentaoate dehydrogenase (ferredoxin), no gene assigned.
- (S)-3-Methyl-2-oxopentanoate + CoA + Ferredoxin (oxidized form 4:2) ⇌ CO2 + H+ + 2-Methylbutanoyl-CoA + Ferredoxin (reduced form 4:2) in the cytosol. 3-methyl-2-oxopentanoate dehydrogenase (ferredoxin), no gene assigned.
- Succinyl-CoA + 3-Methylbutanoic acid ⇌ Succinate + Isovaleryl-CoA in the cytosol. 3-oxoacid CoA-transferase (Succinyl-CoA: 3-methylbutanoate), encoded by WP_083483508.1.
- Propanoyl-CoA + Succinate → Propionate (n-C3:0) + Succinyl-CoA in the cytosol. Propanoyl-CoA: succinate CoA-transferase (EC 2.8.3.1), encoded by WP_083483508.1.
- ATP + CoA + Propionate (n-C3:0) → ADP + Phosphate + Propanoyl-CoA in the cytosol. Acetate-CoA ligase (ADP-forming) (EC 6.2.1.13), encoded by WP_051153610.1.
- Succinyl-CoA → (S)-Methylmalonyl-CoA in the cytosol. Methylmalonyl-CoA mutase, encoded by WP_021099762.1.
- (R)-Methylmalonyl-CoA ⇌ (S)-Methylmalonyl-CoA in the cytosol. Methylmalonyl-CoA epimerase (EC 5.1.99.1), encoded by WP_021101016.1 or WP_083483458.1.
- Succinyl-CoA → (R)-Methylmalonyl-CoA in the cytosol. Methylmalonyl-CoA mutase (EC 5.4.99.2), encoded by WP_021099762.1.
- 2-Deoxy-D-ribose 1-phosphate ⇌ 2-Deoxy-D-ribose 5-phosphate in the cytosol. Phosphopentomutase 2 (deoxyribose) (EC 5.4.2.7), encoded by WP_021101570.1.
- 2-Deoxy-D-ribose 5-phosphate → Acetaldehyde + Glyceraldehyde 3-phosphate in the cytosol. Deoxyribose-phosphate aldolase (EC 4.1.2.4), encoded by WP_083483365.1.
- H2O + Sucrose → D-Fructose + D-Glucose in the cytosol. Sucrose hydrolyzing enzyme (EC 3.2.1.48), encoded by WP_021100340.1.
- ATP + D-Fructose → ADP + D-Fructose 6-phosphate + H+ in the cytosol. Hexokinase (D-fructose:ATP) (EC 2.7.1.4), encoded by WP_021101682.1.
- H2O + Uridine → D-Ribose + Uracil in the cytosol. Uridine hydrolase (EC 3.2.2.3), encoded by WP_021100790.1 or WP_021101562.1.
- D-Xylose ⇌ D-Xylulose in the cytosol. Xylose isomerase (EC 5.3.1.5), no gene assigned.
- ATP + D-Xylulose → ADP + H+ + D-Xylulose 5-phosphate in the cytosol. Xylulokinase (EC 2.7.1.17), encoded by WP_021101618.1.
- Gamma-glutamyl-gamma-butyraldehyde + H2O + NADP+ ⇌ Gamma-glutamyl-gamma aminobutyric acid + 2 H+ + NADPH in the cytosol. Gamma-glutamyl-gamma aminobutyric acid dehydrogenase (EC 1.2.1.-), encoded by WP_021101302.1.
- Gamma-glutamyl-gamma aminobutyric acid + H2O → 4-Aminobutanoate + L-Glutamate in the cytosol. Gamma-glutamyl-gamma-aminobutyric acid hydrolase (EC 3.5.1.94), encoded by WP_021101807.1.
- ATP + L-Glutamate + Putrescine → ADP + Gamma-glutamyl-putrescine + H+ + Phosphate in the cytosol. Gamma glutamyl putrescine synthase (EC 6.3.1.11), encoded by WP_021099929.1.
- Gamma-glutamyl-putrescine + H2O + O2 → Gamma-glutamyl-gamma-butyraldehyde + Hydrogen peroxide + Ammonium in the cytosol. Gamma glutamyl putrescine oxidase, encoded by WP_021099926.1.